Cobalamine/B12 biosynthesis in Flavihumibacter rivuli IMCC34838

Genome GCF_018595685.2 (Bacteroidota); 5 of 24 orthologous groups present.

- CysG, Uroporphyrinogen-III C-methyltransferase (COG0007; EC 2.1.1.107): KJS94_RS04525 (WP_214446126.1, 265 aa)
- PduO, Cob(II)alamin adenosyltransferase (COG2096; EC 2.5.1.17): KJS94_RS08640 (WP_214447623.1, 186 aa)
- CobU, Adenosyl cobinamide kinase/adenosyl cobinamide phosphate guanylyltransferase (COG2087; EC 2.7.7.62;EC 2.7.1.156): KJS94_RS16735 (WP_214448290.1, 181 aa)
- CobS, Cobalamin synthase CobS (adenosylcobinamide-GDP ribazoletransferase) (COG0368; EC 2.7.8.26): KJS94_RS16665 (WP_214448303.1, 273 aa)
- CobT, NaMN:DMB phosphoribosyltransferase (COG2038; EC 2.4.2.21): KJS94_RS16730 (WP_214448291.1, 342 aa)
Not found in this genome: CobF (COG2243), CobJ (COG1010), CobM (COG2875), CobK (COG2099), CobL (COG2241), CobL (COG2242), CobH (COG2082), CobB (COG1797), CobN (COG1429), CobT2 (COG4547), BtuR (COG2109), CobQ (COG1492), CbiB (COG1270), CobY (COG2266), CbiK (COG4822), SirB (COG2138), CbiG (COG2073), CbiD (COG1903), CbiZ (COG1865)
